A KEGG organism pathway
Organism: Yersinia rochesterensis (Prokaryotes > Bacteria > Enterobacteria > Yersinia)
Projected from a reference pathway through KEGG orthologs, so not all of it need apply to this organism.

[Reaction sequence 1 (genes listed for only part of it)]
(1) Pyruvate => (R)-2-Methylmalate. Reaction R07399. No gene is listed for this step.
(2) (R)-2-Methylmalate <=> 2-Methylmaleate. (R)-2-Methylmalate <=> 2-Methylmaleate + H2O (R03896, EC 4.2.1.35). Catalysed by 3-isopropylmalate/(R)-2-methylmalate dehydratase large subunit: leuC (CH54_1798); 3-isopropylmalate/(R)-2-methylmalate dehydratase small subunit: leuD (CH54_1799).
(3) 2-Methylmaleate <=> D-erythro-3-Methylmalate. 2-Methylmaleate + H2O <=> D-erythro-3-Methylmalate (R03898, EC 4.2.1.35). Catalysed by 3-isopropylmalate/(R)-2-methylmalate dehydratase large subunit: leuC; 3-isopropylmalate/(R)-2-methylmalate dehydratase small subunit: leuD.
(4) D-erythro-3-Methylmalate <=> 2-Oxobutanoate. 2-Oxobutanoate + CO2 + NADH + H+ <=> D-erythro-3-Methylmalate + NAD+ (R00994, EC 1.1.1.85). Catalysed by 3-isopropylmalate dehydrogenase: leuB (CH54_1797).

[Further reactions]
  Pyruvate => (S)-2-Acetolactate. (S)-2-Acetolactate + CO2 <=> 2 Pyruvate (R00226, EC 2.2.1.6). Catalysed by acetolactate synthase I/II/III large subunit: ilvB (CH54_392), ilvB (CH54_2727), ilvB (CH54_1792); acetolactate synthase I/III small subunit: CH54_391, ilvN (CH54_1791); acetolactate synthase II small subunit: CH54_2728.
  Itaconate <=> Itaconyl-CoA. ATP + Itaconate + CoA <=> ADP + Orthophosphate + Itaconyl-CoA (R02404, EC 6.2.1.5). Catalysed by succinyl-CoA synthetase alpha subunit: sucD (CH54_1144); succinyl-CoA synthetase beta subunit: sucC (CH54_1145).

Name of this pathway: C5-Branched dibasic acid metabolism - Yersinia rochesterensis
KEGG pathway ykr00660
Class: Metabolism > Carbohydrate metabolism
